Pentose and glucuronate interconversions - Cohnella abietis
KEGG pathway cohn00040
Organism: Cohnella abietis (Prokaryotes > Bacteria > Bacilli > Cohnella)
Projected from a reference pathway through KEGG orthologs, so not all of it need apply to this organism.
Class: Metabolism > Carbohydrate metabolism

## Reactions
  UDP-glucose <=> UDP-glucuronate. UDP-glucose + H2O + 2 NAD+ <=> UDP-glucuronate + 2 NADH + 2 H+ (R00286, EC 1.1.1.22). Catalysed by UDPglucose 6-dehydrogenase: KCTCHS21_07440, tuaD_1 (KCTCHS21_12080), tuaD_2 (KCTCHS21_15000), KCTCHS21_54910.
  Xylitol <=> D-Xylulose. Xylitol + NAD+ <=> D-Xylulose + NADH + H+ (R01896, EC 1.1.1.14). Catalysed by L-iditol 2-dehydrogenase: KCTCHS21_15510, KCTCHS21_48660.
  D-Xylulose <=> D-Xylulose 5-phosphate. ATP + D-Xylulose <=> ADP + D-Xylulose 5-phosphate (R01639, EC 2.7.1.17). Catalysed by xylulokinase: KCTCHS21_29680, xylB (KCTCHS21_51890).
  D-Glucose 1-phosphate => UDP-glucose. UTP + D-Glucose 1-phosphate <=> Diphosphate + UDP-glucose (R00289, EC 2.7.7.9). Catalysed by UTP--glucose-1-phosphate uridylyltransferase: KCTCHS21_11640, gtaB (KCTCHS21_14990), KCTCHS21_54900.
  D-Glucuronate <=> D-Fructuronate (R01482, EC 5.3.1.12). Catalysed by glucuronate isomerase: uxaC (KCTCHS21_16080).
  D-Mannonate <=> 2-Dehydro-3-deoxy-D-gluconate. D-Mannonate <=> 2-Dehydro-3-deoxy-D-gluconate + H2O (R05606, EC 4.2.1.8). Catalysed by mannonate dehydratase: uxuA (KCTCHS21_23970); mannonate dehydratase: KCTCHS21_11150, KCTCHS21_58530.
  D-Galacturonate <=> D-Tagaturonate (R01983, EC 5.3.1.12). Catalysed by glucuronate isomerase: uxaC.
  L-Gulonate <=> D-Fructuronate. L-Gulonate + NAD+ <=> D-Fructuronate + NADH + H+ (R10848, EC 1.1.1.380). Catalysed by L-gulonate 5-dehydrogenase: adh_4 (KCTCHS21_33010).
  L-Xylulose <=> L-Xylulose 1-phosphate. ATP + L-Xylulose <=> ADP + L-Xylulose 1-phosphate (R01902, EC 2.7.1.5). Catalysed by rhamnulokinase: KCTCHS21_09270, rhaB (KCTCHS21_24160), KCTCHS21_31290.
  2,5-Dioxopentanoate => 2-Oxoglutarate. 2,5-Dioxopentanoate + NAD+ + H2O <=> 2-Oxoglutarate + NADH + H+ (R11768, EC 1.2.1.-). Catalysed by alpha-ketoglutaric semialdehyde dehydrogenase: ycbD_1 (KCTCHS21_50160), ycbD_2 (KCTCHS21_52370).
  D-Xylose <=> D-Xylulose (R01432, EC 5.3.1.5). Catalysed by xylose isomerase: xylA_1 (KCTCHS21_33930), xylA_2 (KCTCHS21_51900).
  D-Xylulose <=> D-Lyxose (R01898, EC 5.3.1.15). Catalysed by D-lyxose ketol-isomerase: KCTCHS21_22970.
  4-Deoxy-L-threo-hex-4-enopyranuronate <=> 5-Dehydro-4-deoxy-D-glucuronate (R13196, EC 4.2.99.25). Catalysed by unsaturated pyranuronate lyase: KCTCHS21_13090.
  D-Ribulose 5-phosphate <=> D-Xylulose 5-phosphate (R01529, EC 5.1.3.1). Catalysed by ribulose-phosphate 3-epimerase: rpe (KCTCHS21_39210).
  D-Arabinose <=> D-Ribulose (R01577, EC 5.3.1.3). Catalysed by L-fucose/D-arabinose isomerase: fucI (KCTCHS21_24140).
  D-Ribulose <=> D-Ribulose 5-phosphate. ATP + D-Ribulose <=> ADP + D-Ribulose 5-phosphate (R01526, EC 2.7.1.16). Catalysed by L-ribulokinase: araB (KCTCHS21_11250).
  D-Ribulose 1-phosphate <=> Glycerone phosphate + Glycolaldehyde (R12696, EC 4.1.2.17). Catalysed by L-fuculose-phosphate aldolase: KCTCHS21_24150, fucA (KCTCHS21_35340).
  L-Arabinose <=> L-Ribulose (R01761, EC 5.3.1.4). Catalysed by L-arabinose isomerase: KCTCHS21_22850, araA_1 (KCTCHS21_24290), araA_2 (KCTCHS21_59690).
  L-Ribulose <=> L-Ribulose 5-phosphate. ATP + L-Ribulose <=> ADP + L-Ribulose 5-phosphate (R02439, EC 2.7.1.16). Catalysed by L-ribulokinase: araB.
  L-Ribulose 5-phosphate <=> D-Xylulose 5-phosphate (R05850, EC 5.1.3.4). Catalysed by L-ribulose-5-phosphate 4-epimerase: araD (KCTCHS21_11240).
